Solute transport > carrier-mediated transport > APC superfamily > metal cation transporter (NRAMP)
Gossypium hirsutum, MapMan bin assignment (PLAZA 5.0)

Identifier: 24.2.3.10
Parent bin: Solute transport > carrier-mediated transport > APC superfamily

Genes assigned to this bin (13):
Gohir.D03G026100, Gohir.D05G239300, Gohir.D05G120700, Gohir.D05G210600, Gohir.A11G218900, Gohir.A02G154400, Gohir.A05G237200, Gohir.A05G207200, Gohir.D12G072300, Gohir.D11G204800, Gohir.A05G119700, Gohir.D06G047000, Gohir.A06G046600
